Cofactor and Prosthetic Group Biosynthesis in Methanococcus vannielii SB
Subsystem of KBase model GCF_000017165.1, a genome-scale metabolic model of Methanococcus vannielii SB. It holds 6 reactions and 3 genes.
The model file names no subsystems; reactions are grouped by the subsystem or pathway that their identifiers have in BiGG, VMH, KEGG or MetaCyc, so a group may be only a fragment of its pathway.

1. Biotin synthase, EC 2.8.1.6
   S-Adenosyl-L-methionine + S + Dethiobiotin -> L-Methionine + H+ + BIOT + 5'-Deoxyadenosine  (cytosol)
   Genes: bioB [MEVAN_RS02810]

2. thiazole phosphate synthesis
   ATP + L-Tyrosine + L-Cysteine + 1-deoxy-D-xylulose5-phosphate -> H2O + CO2 + PPi + AMP + L-Alanine + 2 H+ + 4-Methyl-5--2-phosphoethyl-thiazole + 4-Hydroxy-benzylalcohol  (cytosol)
   Genes: nifS [MEVAN_RS00900]

3. Cobalt-precorrin-2 C(20)-methyltransferase, EC 2.1.1.151
   S-Adenosyl-L-methionine + 2 H+ + Cobalt-precorrin 2 <-> S-Adenosyl-homocysteine + Cobalt-precorrin 3  (cytosol)
   Genes: cobI [MEVAN_RS06860]

4. protoporphyrinogen oxidase (anaerobic), EC 1.3.3.4
   3 Fumarate + ProtoporphyrinogenIX -> 3 Succinate + Protoporphyrin  (cytosol)

5. S-adenosylmethione:2-demethylmenaquinone methyltransferase
   S-Adenosyl-L-methionine + 2-Demethylmenaquinone 8 -> S-Adenosyl-homocysteine + H+ + Menaquinone 8  (cytosol)

6. 4-amino-2-methyl-5-phosphomethylpyrimidine synthetase
   H2O + NAD + AIR -> NADH + 2 Formate + 4 H+ + 4-Amino-5-phosphomethyl-2-methylpyrimidine  (cytosol)